L-rhamnose degradation in Pluralibacter gergoviae

Class: Carbohydrate degradation. Proteins placed by automatic annotation (unreviewed entries).

Sub-pathway: glycerone phosphate from L-rhamnose
Step 1 of 3: L-rhamnose isomerase (EC 5.3.1.14). Genes: rhaA (ABW06_21325, A0A0J5LS03)
  L-rhamnopyranose = L-rhamnulose [RHEA:23160]
Step 2 of 3: rhamnulokinase (EC 2.7.1.5). Genes: rhaB (ABW06_21330, A0A0J5LSK2)
  L-rhamnulose + ATP = L-rhamnulose 1-phosphate + ADP + H(+) [RHEA:20117]
Step 3 of 3: rhamnulose-1-phosphate aldolase (EC 4.1.2.19). Genes: rhaD (ABW06_21320, A0A0F0VPI6)
  L-rhamnulose 1-phosphate = (S)-lactaldehyde + dihydroxyacetone phosphate [RHEA:19689]
